# Coenzyme metabolism > chlorophyll metabolism > chlorophyll biosynthesis > protochlorophyllide oxidoreductase (POR) activities

Organism: Micromonas commoda
Source: MapMan bin assignment (PLAZA 5.0)

Coenzyme metabolism > chlorophyll metabolism > chlorophyll biosynthesis > protochlorophyllide oxidoreductase (POR) activities > light-dependent POR (1):
MCO11G186

Coenzyme metabolism > chlorophyll metabolism > chlorophyll biosynthesis > protochlorophyllide oxidoreductase (POR) activities > light-dependent POR chaperone (CPP1) (1):
MCO09G585

Identifier: 7.13.1.4
Parent bin: Coenzyme metabolism > chlorophyll metabolism > chlorophyll biosynthesis
Child terms with annotated genes: Coenzyme metabolism > chlorophyll metabolism > chlorophyll biosynthesis > protochlorophyllide oxidoreductase (POR) activities > light-dependent POR (1); Coenzyme metabolism > chlorophyll metabolism > chlorophyll biosynthesis > protochlorophyllide oxidoreductase (POR) activities > light-dependent POR chaperone (CPP1) (1)
